PpGpp biosynthesis in Companilactobacillus bobalius DSM 19674

Class: Purine metabolism. Proteins placed by automatic annotation (unreviewed entries).

Sub-pathway: ppGpp from GTP
Step 1 of 2: GTP diphosphokinase (EC 2.7.6.5). Genes: FC78_GL002052 (A0A0R1KIV7)
  GTP + ATP = guanosine 3'-diphosphate 5'-triphosphate + AMP [RHEA:22088]

Not placed at a step:
Other members. Genes: FC78_GL000124 (A0A0R1KM98), FC78_GL002694 (A0A0R1KRE2)
